A KEGG organism pathway
Organism: Anaerocolumna chitinilytica (Prokaryotes > Bacteria > Clostridia > Anaerocolumna)
Derived from the reference map by orthology, which does not show that the pathway is active here.

[Reaction sequence 1]
Step 1: Cob(II)yrinate a,c diamide => Adenosyl cobyrinate a,c diamide. 2 ATP + 2 Cob(II)yrinate a,c diamide + [Reduced NADPH---hemoprotein reductase] <=> 2 Triphosphate + 2 Adenosyl cobyrinate a,c diamide + [Oxidized NADPH---hemoprotein reductase] (R12184, EC 2.5.1.17). Catalysed by cob(I)alamin adenosyltransferase: bsdcttw_06070.
Step 2: Adenosyl cobyrinate a,c diamide => Adenosyl cobyrinate hexaamide. Adenosyl cobyrinate a,c diamide + 4 L-Glutamine + 4 ATP + 4 H2O <=> Adenosyl cobyrinate hexaamide + 4 L-Glutamate + 4 Orthophosphate + 4 ADP (R05225, EC 6.3.5.10). Catalysed by adenosylcobyric acid synthase: cobQ (bsdcttw_22200).
Step 3: Adenosyl cobyrinate hexaamide => Adenosyl cobinamide. ATP + Adenosyl cobyrinate hexaamide + (R)-1-Aminopropan-2-ol <=> ADP + Orthophosphate + Adenosyl cobinamide (R07302, EC 6.3.1.10). Catalysed by adenosylcobinamide-phosphate synthase: cbiB (bsdcttw_22260).
Step 4: Adenosyl cobinamide => Adenosyl cobinamide phosphate. Adenosyl cobinamide + ATP <=> Adenosyl cobinamide phosphate + ADP (R05221, EC 2.7.1.156). Catalysed by adenosylcobinamide kinase / adenosylcobinamide-phosphate guanylyltransferase: bsdcttw_22220. Alternatively: Adenosyl cobinamide + GTP <=> Adenosyl cobinamide phosphate + GDP (R06558, EC 2.7.1.156). Catalysed by adenosylcobinamide kinase / adenosylcobinamide-phosphate guanylyltransferase: bsdcttw_22220.
- Alternative to steps 3-4: Adenosyl cobyrinate hexaamide => Adenosyl cobinamide phosphate. Adenosyl cobyrinate hexaamide + D-1-Aminopropan-2-ol O-phosphate + ATP <=> Adenosyl cobinamide phosphate + ADP + Orthophosphate (R06529, EC 6.3.1.10). Catalysed by adenosylcobinamide-phosphate synthase: cbiB.
Step 5: Adenosyl cobinamide phosphate => Adenosine-GDP-cobinamide. Adenosyl cobinamide phosphate + GTP <=> Adenosine-GDP-cobinamide + Diphosphate (R05222, EC 2.7.7.62). Catalysed by adenosylcobinamide kinase / adenosylcobinamide-phosphate guanylyltransferase: bsdcttw_22220.
Step 6: New starting compound: Dimethylbenzimidazole => N1-(5-Phospho-alpha-D-ribosyl)-5,6-dimethylbenzimidazole. Nicotinate D-ribonucleotide + Dimethylbenzimidazole <=> Nicotinate + N1-(5-Phospho-alpha-D-ribosyl)-5,6-dimethylbenzimidazole + H+ (R04148, EC 2.4.2.21). Catalysed by nicotinate-nucleotide--dimethylbenzimidazole phosphoribosyltransferase: cobT (bsdcttw_22210).
Step 7: N1-(5-Phospho-alpha-D-ribosyl)-5,6-dimethylbenzimidazole => alpha-Ribazole. N1-(5-Phospho-alpha-D-ribosyl)-5,6-dimethylbenzimidazole + H2O <=> alpha-Ribazole + Orthophosphate (R04594, EC 3.1.3.73). Catalysed by alpha-ribazole phosphatase: cobC (bsdcttw_22250).
Step 8: Adenosine-GDP-cobinamide + alpha-Ribazole => Cobamide coenzyme. Cobamide coenzyme + GMP <=> Adenosine-GDP-cobinamide + alpha-Ribazole (R05223, EC 2.7.8.26). Catalysed by adenosylcobinamide-GDP ribazoletransferase: cobS (bsdcttw_22230).

[Reaction sequence 2 (genes listed for only part of it)]
Step 1: Uroporphyrinogen III => Precorrin 2. 2 S-Adenosyl-L-methionine + Uroporphyrinogen III <=> 2 S-Adenosyl-L-homocysteine + Precorrin 2 (R03194, EC 2.1.1.107). Catalysed by uroporphyrinogen III methyltransferase / synthase: bsdcttw_40570.
Step 2: Precorrin 2 => Sirohydrochlorin. Precorrin 2 + NAD+ <=> Sirohydrochlorin + NADH + H+ (R03947, EC 1.3.1.76). Catalysed by precorrin-2 dehydrogenase: bsdcttw_40590.
Step 3: Sirohydrochlorin => Cobalt-sirohydrochlorin. Sirohydrochlorin + Cobalt ion <=> Cobalt-sirohydrochlorin + 2 H+ (R05807, EC 4.99.1.3). Catalysed by sirohydrochlorin cobaltochelatase: cbiK (bsdcttw_22390).
Step 4: Cobalt-sirohydrochlorin => Cobalt-factor III. Cobalt-sirohydrochlorin + S-Adenosyl-L-methionine <=> Cobalt-factor III + S-Adenosyl-L-homocysteine (R05808, EC 2.1.1.151). Catalysed by precorrin-2/cobalt-factor-2 C20-methyltransferase: cbiL (bsdcttw_22400).
Step 5: Cobalt-factor III => Cobalt-precorrin 4. S-Adenosyl-L-methionine + Cobalt-factor III + Reduced acceptor <=> S-Adenosyl-L-homocysteine + Cobalt-precorrin 4 + Acceptor (R11580, EC 2.1.1.272). Catalysed by precorrin-3B C17-methyltransferase / cobalt-factor III methyltransferase: cbiH (bsdcttw_22320).
Step 6: Cobalt-precorrin 4 => Cobalt-precorrin 5A. Cobalt-precorrin 4 + S-Adenosyl-L-methionine <=> Cobalt-precorrin 5A + S-Adenosyl-L-homocysteine (R05810, EC 2.1.1.271). Catalysed by precorrin-4/cobalt-precorrin-4 C11-methyltransferase: cbiF (bsdcttw_22300).
Step 7: Cobalt-precorrin 5A => Cobalt-precorrin 5B. Cobalt-precorrin 5A + H2O <=> Cobalt-precorrin 5B + Acetaldehyde (R07772, EC 3.7.1.12). Catalysed by cobalt-precorrin 5A hydrolase: bsdcttw_22310.
Step 8: Cobalt-precorrin 5B => Cobalt-precorrin 6. Cobalt-precorrin 5B + S-Adenosyl-L-methionine <=> Cobalt-precorrin 6 + S-Adenosyl-L-homocysteine (R07773, EC 2.1.1.195). Catalysed by cobalt-precorrin-5B (C1)-methyltransferase: cbiD (bsdcttw_22290).
Step 9: Cobalt-precorrin 6 => Cobalt-dihydro-precorrin 6. Reaction R05812. No gene is listed for this step.
Step 10: Cobalt-dihydro-precorrin 6 => Cobalt-precorrin 7. Cobalt-dihydro-precorrin 6 + S-Adenosyl-L-methionine <=> Cobalt-precorrin 7 + S-Adenosyl-L-homocysteine + CO2 (R07774, EC 2.1.1.196). Catalysed by precorrin-6B C5,15-methyltransferase / cobalt-precorrin-6B C5,C15-methyltransferase: bsdcttw_22330.
Step 11: Cobalt-precorrin 7 => Cobalt-precorrin 8. Cobalt-precorrin 7 + S-Adenosyl-L-methionine <=> Cobalt-precorrin 8 + S-Adenosyl-L-homocysteine (R07775, EC 2.1.1.289). Catalysed by precorrin-6B C5,15-methyltransferase / cobalt-precorrin-6B C5,C15-methyltransferase: bsdcttw_22330.
Step 12: Cobalt-precorrin 8 <=> Cobyrinate (R05814, EC 5.4.99.60). Catalysed by precorrin-8X/cobalt-precorrin-8 methylmutase: cbiC (bsdcttw_22280).
Step 13: Cobyrinate => Cob(II)yrinate a,c diamide. Cobyrinate + 2 L-Glutamine + 2 ATP + 2 H2O <=> Cob(II)yrinate a,c diamide + 2 L-Glutamate + 2 ADP + 2 Orthophosphate (R05815, EC 6.3.5.11). Catalysed by cobyrinic acid a,c-diamide synthase: cbiA (bsdcttw_22340).

[Reaction sequence 3 (genes listed for only part of it)]
Step 1: L-Glutamyl-tRNA(Glu) => (S)-4-Amino-5-oxopentanoate. L-Glutamyl-tRNA(Glu) + NADPH + H+ <=> (S)-4-Amino-5-oxopentanoate + tRNA(Glu) + NADP+ (R04109, EC 1.2.1.70). Catalysed by glutamyl-tRNA reductase: hemA (bsdcttw_40600).
Step 2: (S)-4-Amino-5-oxopentanoate => 5-Aminolevulinate. 5-Aminolevulinate <=> (S)-4-Amino-5-oxopentanoate (R02272, EC 5.4.3.8). Catalysed by glutamate-1-semialdehyde 2,1-aminomutase: bsdcttw_40550.
Step 3: 5-Aminolevulinate => Porphobilinogen. 2 5-Aminolevulinate <=> Porphobilinogen + 2 H2O (R00036, EC 4.2.1.24). Catalysed by porphobilinogen synthase: bsdcttw_40560.
Step 4: Porphobilinogen => Hydroxymethylbilane. 4 Porphobilinogen + H2O <=> Hydroxymethylbilane + 4 Ammonia (R00084, EC 2.5.1.61). Catalysed by hydroxymethylbilane synthase: hemC (bsdcttw_40580).
Step 5: Hydroxymethylbilane => Uroporphyrinogen III. Hydroxymethylbilane <=> Uroporphyrinogen III + H2O (R03165, EC 4.2.1.75). Catalysed by uroporphyrinogen III methyltransferase / synthase: bsdcttw_40570.
Step 6: Uroporphyrinogen III => Precorrin 2. Reaction R03194 (bsdcttw_40570), as in step 1 of reaction sequence 2.
Step 7: Precorrin 2 => Sirohydrochlorin. Reaction R03947 (bsdcttw_40590), as in step 2 of reaction sequence 2.
Step 8: Sirohydrochlorin => Siroheme. Reaction R02864. No gene is listed for this step.

[Reaction sequence 4 (genes listed for only part of it)]
Step 1: Uroporphyrinogen III => Precorrin 2. Reaction R03194 (bsdcttw_40570), as in step 1 of reaction sequence 2.
Step 2: Precorrin 2 => Precorrin 3A. S-Adenosyl-L-methionine + Precorrin 2 <=> S-Adenosyl-L-homocysteine + Precorrin 3A + H+ (R03948, EC 2.1.1.130). Catalysed by precorrin-2/cobalt-factor-2 C20-methyltransferase: cbiL.
Step 3: Precorrin 3A => Precorrin 3B. Reaction R05217. No gene is listed for this step.
Step 4: Precorrin 3B => Precorrin 4. S-Adenosyl-L-methionine + Precorrin 3B <=> S-Adenosyl-L-homocysteine + Precorrin 4 (R05180, EC 2.1.1.131). Catalysed by precorrin-3B C17-methyltransferase / cobalt-factor III methyltransferase: cbiH.
Step 5: Precorrin 4 => Precorrin 5. S-Adenosyl-L-methionine + Precorrin 4 <=> S-Adenosyl-L-homocysteine + Precorrin 5 (R05181, EC 2.1.1.133). Catalysed by precorrin-4/cobalt-precorrin-4 C11-methyltransferase: cbiF.
Step 6: Precorrin 5 => Precorrin 6X. Reaction R05219. No gene is listed for this step.
Step 7: Precorrin 6X => Precorrin 6Y. Reaction R05150. No gene is listed for this step.
Step 8: Precorrin 6Y => Precorrin 8X. 2 S-Adenosyl-L-methionine + Precorrin 6Y <=> 2 S-Adenosyl-L-homocysteine + Precorrin 8X + CO2 (R05149, EC 2.1.1.132). Catalysed by precorrin-6B C5,15-methyltransferase / cobalt-precorrin-6B C5,C15-methyltransferase: bsdcttw_22330.
Step 9: Precorrin 8X <=> Hydrogenobyrinate (R05177, EC 5.4.99.61). Catalysed by precorrin-8X/cobalt-precorrin-8 methylmutase: cbiC.
Step 10: Hydrogenobyrinate => Hydrogenobyrinate a,c diamide. Hydrogenobyrinate + 2 L-Glutamine + 2 ATP + 2 H2O <=> Hydrogenobyrinate a,c diamide + 2 Orthophosphate + 2 L-Glutamate + 2 ADP (R05224, EC 6.3.5.9). Catalysed by cobyrinic acid a,c-diamide synthase: cbiA.
Step 11: Hydrogenobyrinate a,c diamide => Cob(II)yrinate a,c diamide. Reaction R05227. No gene is listed for this step.

[Further reactions]
- L-Glutamate => L-Glutamyl-tRNA(Glu). tRNA(Glu) + L-Glutamate + ATP <=> L-Glutamyl-tRNA(Glu) + Diphosphate + AMP (R05578, EC 6.1.1.17). Catalysed by glutamyl-tRNA synthetase: gltX (bsdcttw_41450).
- Fe-coproporphyrin III => Heme. Fe-coproporphyrin III + 2 S-Adenosyl-L-methionine <=> Heme + 2 CO2 + 2 5'-Deoxyadenosine + 2 L-Methionine (R12002, EC 1.3.98.6). Catalysed by AdoMet-dependent heme synthase: bsdcttw_45250.
- Cob(I)yrinate a,c diamide => Adenosyl cobyrinate a,c diamide. Cob(I)yrinate a,c diamide + ATP <=> Adenosyl cobyrinate a,c diamide + Triphosphate (R05220, EC 2.5.1.17). Catalysed by cob(I)alamin adenosyltransferase: bsdcttw_06070.
- Cob(I)alamin => Cobamide coenzyme. ATP + Cob(I)alamin <=> Triphosphate + Cobamide coenzyme (R01492, EC 2.5.1.17). Catalysed by cob(I)alamin adenosyltransferase: bsdcttw_06070.
- L-Threonine O-3-phosphate => D-1-Aminopropan-2-ol O-phosphate. L-Threonine O-3-phosphate <=> D-1-Aminopropan-2-ol O-phosphate + CO2 (R06530, EC 4.1.1.81). Catalysed by threonine-phosphate decarboxylase: bsdcttw_07470, cobD (bsdcttw_22270).
- Cobinamide => Adenosyl cobinamide. ATP + Cobinamide <=> Triphosphate + Adenosyl cobinamide (R07268, EC 2.5.1.17). Catalysed by cob(I)alamin adenosyltransferase: bsdcttw_06070.

[Compounds on the reference map, across all species]
L-Glutamate; Heme; Glycine; L-Threonine; Cobamide coenzyme; 5-Aminolevulinate; Bilirubin; Biliverdin; Cytochrome c; Cob(II)alamin; Siroheme; Cob(I)alamin; Porphobilinogen; Aquacob(III)alamin; Hydroxymethylbilane; Uroporphyrinogen III; Protoporphyrinogen IX; Hemoglobin; Chlorophyllide; Protoporphyrin; Precorrin 2; Uroporphyrin III; 4,5-Dioxopentanoate; Cyanocobalamin; Protochlorophyllide; L-Glutamyl-tRNA(Glu); Transferrin[Fe(II)]2; Dimethylbenzimidazole; Transferrin[Fe(III)]2; (R)-1-Aminopropan-2-ol; Coproporphyrinogen III; Aminoimidazole ribotide; Magnesium protoporphyrin; (S)-4-Amino-5-oxopentanoate; D-1-Aminopropan-2-ol O-phosphate; Magnesium protoporphyrin monomethyl ester; N1-(5-Phospho-alpha-D-ribosyl)-5,6-dimethylbenzimidazole; Chlorophyll a; Chlorophyll b; Uroporphyrinogen I; Uroporphyrin I; Coproporphyrinogen I; Coproporphyrin I; Coproporphyrin III; Precorrin 3A; Cobyrinate; Cobinamide; alpha-Ribazole; Coenzyme F430; Sirohydrochlorin; Apoferritin; Apotransferrin; Oxyhemoglobin; Myoglobin; Cytochrome a; Catalase; Peroxidase; (3Z)-Phycocyanobilin; Bilirubin beta-diglucuronide; L-Urobilinogen; I-Urobilinogen; D-Urobilinogen; L-Urobilin; Urobilin; D-Urobilin; Pheophytin a; Bacteriopheophytin; (3Z)-Phycoerythrobilin; (3Z)-Phytochromobilin; Precorrin 6Y; Precorrin 6X; Hydrogenobyrinate; Precorrin 3B; Precorrin 4; Precorrin 8X; Precorrin 5; Hydrogenobyrinate a,c diamide; Cob(II)yrinate a,c diamide; Cob(I)yrinate a,c diamide; Adenosyl cobyrinate a,c diamide; Adenosyl cobyrinate hexaamide; Adenosyl cobinamide; Adenosyl cobinamide phosphate; Adenosine-GDP-cobinamide; Bacteriochlorophyll a; Bacteriochlorophyll b; Cobalt-sirohydrochlorin; Cobalt-precorrin 4; Cobalt-precorrin 6; Cobalt-dihydro-precorrin 6; Cobalt-precorrin 8; 15,16-Dihydrobiliverdin; 13(1)-Hydroxy-magnesium-protoporphyrin IX 13-monomethyl ester; 13(1)-Oxo-magnesium-protoporphyrin IX 13-monomethyl ester; Divinylprotochlorophyllide; Divinyl chlorophyllide a; Divinylchlorophyll a; Zn-Bacteriochlorophyll a; L-Threonine O-3-phosphate; Fe2+; Fe3+; Heme A; Heme O; Cobalt-precorrin 5A; Cobalt-precorrin 5B; Cobalt-precorrin 7; 7(1)-Hydroxychlorophyllide a; Chlorophyllide b; Cobalt-factor III; Pheophorbide a; Red chlorophyll catabolite; Pyropheophorbide a; Primary fluorescent chlorophyll catabolite; 7(1)-Hydroxychlorophyll a; 3-Vinylbacteriochlorophyllide a; 3-Hydroxyethylbacteriochlorophyllide a; 3-Hydroxyethylchlorophyllide a; Bacteriochlorophyllide a; Bacteriochlorophyllide b; 8-Ethyl-12-methyl-3-vinylbacteriochlorophyllide d; Bacteriochlorophyllide d; Bacteriochlorophyllide c; Bacteriochlorophyll d; Bacteriochlorophyll c; Ferritin; 5-Oxo-delta-bilirubin; Geranylgeranyl bacteriochlorophyllide a; Fe-coproporphyrin III; 8,12-Diethyl-3-vinylbacteriochlorophyllide d; 12-Ethyl-8-propyl-3-vinylbacteriochlorophyllide d; 12-Ethyl-8-isobutyl-3-vinylbacteriochlorophyllide d; 8-Ethyl-12-methylbacteriochlorophyllide d; 8,12-Diethylbacteriochlorophyllide d; 12-Ethyl-8-propylbacteriochlorophyllide d; 12-Ethyl-8-isobutylbacteriochlorophyllide d; Geranylgeranyl bacteriochlorophyllide b; Nickel-sirohydrochlorin; Nickel-sirohydrochlorin a,c-diamide; 15,17(3)-Seco-F430-17(3)-acid; Bacteriochlorophyllide e; Biliverdin-IX-delta; Biliverdin-IX-beta; 5-Hydroxybenzimidazole; 12,18-Didecarboxysiroheme; Dihydro-heme d1; Heme d1; 5-Methoxybenzimidazole; 5-Methoxy-6-methylbenzimidazole

Name of this pathway: Porphyrin metabolism - Anaerocolumna chitinilytica
KEGG pathway acht00860
Class: Metabolism > Metabolism of cofactors and vitamins

Porphyrins are a group of chemical compounds with the backbone ring structure consisting of four linked pyrrole units. Metal complexes of porphyrins, as well as those of corrinoids with the one-carbon shorter ring structure, play important biological roles. They include iron-containing heme, magnesium-containing chlorophyll, nickel-containing coenzyme F430 and cobalt-containing cobamide (such as vitamin B12 coenzyme) as shown in this map.

[Modules complete in this genome]
- Cobalamin biosynthesis, cobyrinate a,c-diamide => cobalamin (M00122)

[Related pathways]
- Purine metabolism; Alanine, aspartate and glutamate metabolism; Glycine, serine and threonine metabolism; Riboflavin metabolism
